One CAZy family.
Activities in Family: Peroxidases (EC 1.11.1.-); Ascorbate peroxidase (EC 1.11.1.11); Manganese peroxidase (EC 1.11.1.13); Lignin peroxidase (EC 1.11.1.14); Versatile peroxidase (EC 1.11.1.16); Cytochrome-c peroxidase (EC 1.11.1.5);

Characterized enzymes:
peroxidase (ArP), EC 1.11.1.- - Agaricales sp. Arthromyces ramosus; GenBank BAA09861.1; UniProt P28313; PDB 1ARP, 1ARU, 1ARV, 1ARW, 1ARX, 1ARY, 1C8I, 1CK6, 1GZA, 1GZB, 1HSR
lignin peroxidase (CPC08DRAFT_705809), EC 1.11.1.14 - Agrocybe pediades AH 40210; GenBank KAF9563666.1; UniProt A0A8X6EH08; PDB 7OO5
lignin peroxidase (Ape-MnP1; D9613_004605), EC 1.11.1.14 - Agrocybe pediades CBS 102.39; GenBank KAF4612378.1; UniProt A0A8H4QK56; PDB 8QWX, 8QX0
versatile peroxidase (VP), EC 1.11.1.16 - Bjerkandera adusta; GenBank ABQ44529.1; UniProt A5JTV4
versatile peroxidase (RBPa;RbpA), EC 1.11.1.16 - Bjerkandera sp. B33/3; GenBank AAO47909.1; UniProt Q874A6
manganese peroxidase (MnpA) (partial), EC 1.11.1.13 - Ceriporiopsis rivulosa DSM 14618; GenBank ABB83812.1; UniProt A0ELU1
manganese peroxidase (MnpB), EC 1.11.1.13 - Ceriporiopsis rivulosa DSM 14618; GenBank ABB83813.1; UniProt A0ELU2
lignin peroxidase (Cst-MnP1; MnPaa5; BDQ17DRAFT_1413095), EC 1.11.1.14 - Cyathus striatus AH 40144; GenBank KAF8993196.1; UniProt A0AAT8XUE2; PDB 8QWT
manganese peroxidase, EC 1.11.1.13 - Ganoderma lucidum BCRC36123; GenBank ACA48488.1; UniProt C0IMT8
manganese peroxidase (MnP6;CERSUDRAFT_50686), EC 1.11.1.13 - Gelatoporia subvermispora; GenBank EMD37281.1; UniProt M2REM6; PDB 4CZN, 4CZO, 4CZP, 4CZQ, 4CZR
ascorbate peroxidase 1, cytosolic (Apx1), EC 1.11.1.11 - Glycine max; GenBank NP_001237785.1; UniProt Q43758; PDB 6TAE, 6XV4, 7BI1, 7S10, 9KOE, 9THS
ascorbate peroxidase (PVAP13_9KG480900), EC 1.11.1.11 - Panicum virgatum AP13; GenBank KAG2552739.1; UniProt A0A8T0NWI5; PDB 8FF6, 8FF7
manganese peroxidase I (MnP1), EC 1.11.1.13 - Phanerochaete chrysosporium; GenBank AAA33742.1; UniProt Q02567; PDB 1MN1, 1MN2
lignin peroxidase H8 (LpoA), EC 1.11.1.14 - Phanerochaete chrysosporium BKM-1767 / ATCC 24725; GenBank AAA33740.1; UniProt P06181; PDB 1B82, 6A6Q
manganese peroxidase (MP-1), EC 1.11.1.13 - Phanerochaete chrysosporium BKM-F-1767; GenBank AAA33746.1; UniProt P19136
manganese peroxidase H3 (MnP-2), EC 1.11.1.13 - Phanerochaete chrysosporium BKM-F-1767; GenBank AAA62243.1; UniProt P78733
lignin peroxidase H1/H2 (Lip2), EC 1.11.1.14 - Phanerochaete chrysosporium BKMF 1767, ATCC 24725; GenBank CAA33621.1; UniProt P11542; PDB 1QPA
manganese peroxidase isozyme 2 (Mnp2), EC 1.11.1.13 - Phanerochaete chrysosporium OGC 101; GenBank AAB30859.1; UniProt Q12170
lignin peroxidase (Lip1), EC 1.11.1.14 - Phlebia radiata; GenBank AAW59419.1; UniProt Q3L452
versatile peroxidase (Vpl;VPL2), EC 1.11.1.16 - Pleurotus eryngii ATCC 90787; CBS 613.91; IJFM A169; GenBank AAD01402.1; UniProt O94753; PDB 2BOQ, 4FCN, 4FCS, 4FDQ, 4FEF, 4G05, 5ABN, 5ABO, 5ABQ, 5FNB, 5FNE
versatile peroxidase (Vpl;VPL1), EC 1.11.1.16 - Pleurotus eryngii ATCC 90787; CBS 613.91; IJFM A169; GenBank AAD01401.1; UniProt Q9UR19
versatile peroxidase (Vps1), EC 1.11.1.16 - Pleurotus eryngii ATCC90787; CBS 613.91; IJFM A169; GenBank AAD54310.1; UniProt Q9UVP6
versatile peroxidase (Vpl3), EC 1.11.1.16 - Pleurotus eryngii CBS 458.79; GenBank CAD56164.1; UniProt Q8J1S4
manganese peroxidase (MnP;MnP1), EC 1.11.1.13 - Pleurotus ostreatus IFO 30160; GenBank AAA84396.1; UniProt Q12332
manganese peroxidase (MnP3), EC 1.11.1.13 - Pleurotus ostreatus IS-1; GenBank BAA33449.1; UniProt O74640
versatile peroxidase I (VpI;116738) (partial), EC 1.11.1.16 - Pleurotus ostreatus PC9 4BLL[A]
manganase peroxidase 4 (MnP4;121638), EC 1.11.1.13 - Pleurotus ostreatus PC9 W5IDB6 4BM1[B]
versatile peroxidase, EC 1.11.1.16 - Pleurotus pulmonarius; GenBank AFM93767.1; UniProt I6TLM2
versatile peroxidase (VP2) (formerly MnP2), EC 1.11.1.16 - Pleurotus sp. Florida; GenBank CAB51617.1; UniProt Q9UVY8
manganese peroxidase (MnpB3), EC 1.11.1.13 - Porostereum crassum WD1694; GenBank BAR45979.1; UniProt A0A0E4FN70
cytochrome-c peroxidase (PACBIOSEQ_LOCUS3726), EC 1.11.1.5 - Saccharomyces cerevisiae HN1; GenBank CAD6634053.1; UniProt A0A7I9FEW7, P00431; PDB 7BIU
YKR066C (Ccp1), EC 1.11.1.5 - Saccharomyces cerevisiae S288C; GenBank NP_012992.1; UniProt P00431; PDB 6H08, 6P41, 6P42, 6P43, 6Y1T, 6Y2Y, 9C8L, 9C8M, 9C8O, 9C8P, 9Q39
manganese peroxidase (SMnP), EC 1.11.1.13 - Schizophyllum sp. F17; GenBank AGO86670.2; UniProt S4W784
L-ascorbate peroxidase 1, cytosolic (Loc8081447), EC 1.11.1.11 - Sorghum bicolor; GenBank XP_002468053.1; UniProt A0A921S579, C5WNL8; PDB 8DJR, 8DJS, 8DJT, 8DJU, 8DJW, 8DJX
ligninolytic peroxidase (LiP), EC 1.11.1.14 - Taiwanofungus camphoratus; GenBank ACD44888.1; UniProt C0IW58
lignin peroxidase, EC 1.11.1.14 - Taiwanofungus camphoratus ACT1; GenBank ACA48489.1; UniProt C0IW58
lignin peroxidase (Lpg1;LP12), EC 1.11.1.14 - Trametes versicolor PRL 572; GenBank AAA34049.1; UniProt P20013
RecName: Full=Ligninase H8; AltName: Full=Diarylpropane peroxidase; AltName: Full=Lignin peroxidase; Flags: Precursor. (LpoA), EC 1.11.1.14 - Phanerochaete chrysosporium; GenBank P06181.1; PDB 6A6Q
lignin peroxidase isozyme H8, EC 1.11.1.14 - Phanerochaete chrysosporium BKM-F-1767; GenBank AAB00798.1; UniProt P06181

Name of this entry: Auxiliary Activity family AA2.